Organism: Neisseria shayeganii 871. Proteins placed by automatic annotation (unreviewed entries).

Sub-pathway: glutathione from L-cysteine and L-glutamate
Step 2 of 2: glutathione synthase (EC 6.3.2.3). Genes: gshB (HMPREF9371_1972, G4CK32)
  gamma-L-glutamyl-L-cysteine + glycine + ATP = glutathione + ADP + phosphate + H(+) [RHEA:13557]

Pathway: glutathione biosynthesis (sulfur metabolism) in Neisseria shayeganii 871.
